Protein translocation > mitochondrion > inner mitochondrion membrane TIM translocation system > phosphatase component Tim50
Carica papaya, MapMan bin assignment (PLAZA 5.0)

Identifier: 23.2.3.7
Parent bin: Protein translocation > mitochondrion > inner mitochondrion membrane TIM translocation system

Genes assigned to this bin (2):
- Cpa.g.sc12.165
- Cpa.g.sc12.167
